CMP-3-deoxy-D-manno-octulosonate biosynthesis in Hypericibacter adhaerens
Subsystem of Hypericibacter-adhaerens (paromita98/RECONSTRUCTION-OF-GENOME-SCALE-METABOLIC-MODEL), a genome-scale metabolic model of Hypericibacter adhaerens. It holds 4 reactions and 2 genes.

- D-Arabinose5-phosphate ⇌ D-Ribulose5-phosphate in the cytosol. D-arabinose-5-phosphate aldose-ketose-isomerase (EC 5.3.1.13), no gene assigned. KEGG R01530; MetaNetX MNXR95132.
- H2O + Phosphoenolpyruvate + D-Arabinose5-phosphate → Phosphate + 3-Deoxy-D-manno-octulosonate8-phosphate in the cytosol. phosphoenolpyruvate:D-arabinose-5-phosphate C-(1-carboxyvinyl)transferase (phosphate-hydrolysing, 2-carboxy-2-oxoethyl-forming) (EC 2.5.1.55, 4.1.2.16), encoded by NZ_CP042582_1_2540609_2539785. MetaNetX MNXR100934.
- H2O + 3-Deoxy-D-manno-octulosonate8-phosphate → Phosphate + KDO in the cytosol. 3-Deoxy-D-manno-octulosonate-8-phosphate 8-phosphohydrolase (EC 3.1.3.45), no gene assigned. MetaNetX MNXR108110.
- CTP + KDO → PPi + H+ + CMP-KDO in the cytosol. CTP:3-deoxy-D-manno-octulosonate cytidylyltransferase (EC 2.7.7.38), encoded by NZ_CP042582_1_526046_526786. KEGG R03351; MetaNetX MNXR108111.

Genes: NZ_CP042582_1_2540609_2539785, NZ_CP042582_1_526046_526786